Pathway: Fatty acid biosynthesis - Salvia splendens (scarlet sage)
KEGG pathway sspl00061
Organism: Salvia splendens (scarlet sage) (Eukaryotes > Plants > Eudicots > Mint family)
The steps and any description are KEGG's general ones. This genome's genes are matched to them by orthology.
Class: Metabolism > Lipid metabolism

## Fatty acid biosynthesis, elongation (module M00083, complete in this genome)
(1) Acetyl-[acyl-carrier protein] + Malonyl-[acyl-carrier protein] => Acetoacetyl-[acp]. Acetyl-[acyl-carrier protein] + Malonyl-[acyl-carrier protein] <=> Acetoacetyl-[acp] + CO2 + Acyl-carrier protein (R04355, EC 2.3.1.179). Catalysed by 3-oxoacyl-[acyl-carrier-protein] synthase II: 121742016, 121745560, 121747684, 121752224, 121756198, 121759251, 121766585, 121766755, 121767219, 121767320, 121767516, 121770264, 121778173, 121778611, 121779707, 121780731, 121780943, 121782601, 121783620, 121785190, 121785930, 121785993, 121788428, 121796237, 121799982, 121803091, 121808155.
(2) Acetoacetyl-[acp] <=> (3R)-3-Hydroxybutanoyl-[acyl-carrier protein]. (3R)-3-Hydroxybutanoyl-[acyl-carrier protein] + NADP+ <=> Acetoacetyl-[acp] + NADPH + H+ (R04533, EC 1.1.1.100). Catalysed by 3-oxoacyl-[acyl-carrier protein] reductase: 121767161, 121768710, 121771445, 121793582, 121794355, 121798314, 121800412, 121802991, 121808346.
(3) (3R)-3-Hydroxybutanoyl-[acyl-carrier protein] <=> But-2-enoyl-[acyl-carrier protein]. (3R)-3-Hydroxybutanoyl-[acyl-carrier protein] <=> But-2-enoyl-[acyl-carrier protein] + H2O (R04428, EC 4.2.1.59). Catalysed by 3-hydroxyacyl-[acyl-carrier-protein] dehydratase: 121742739, 121744260, 121753948, 121758037, 121796049.
(4) But-2-enoyl-[acyl-carrier protein] <=> Butyryl-[acp]. Butyryl-[acp] + NAD+ <=> But-2-enoyl-[acyl-carrier protein] + NADH + H+ (R04429, EC 1.3.1.9). Catalysed by enoyl-[acyl-carrier protein] reductase I: 121748867, 121753174, 121762717, 121769373, 121769709, 121772129. Alternatively: Butyryl-[acp] + NADP+ <=> But-2-enoyl-[acyl-carrier protein] + NADPH + H+ (R04430, EC 1.3.1.10, 1.3.1.-). Catalysed by enoyl-[acyl-carrier protein] reductase I: 121748867, 121753174, 121762717, 121769373, 121769709, 121772129; mitochondrial enoyl-[acyl-carrier protein] reductase / trans-2-enoyl-CoA reductase: 121775527, 121775879.
(5) Butyryl-[acp] + Malonyl-[acyl-carrier protein] => 3-Oxohexanoyl-[acp]. Butyryl-[acp] + Malonyl-[acyl-carrier protein] <=> 3-Oxohexanoyl-[acp] + CO2 + Acyl-carrier protein (R04952, EC 2.3.1.179). Catalysed by 3-oxoacyl-[acyl-carrier-protein] synthase II: 121742016, 121745560, 121747684, 121752224, 121756198, 121759251, 121766585, 121766755, 121767219, 121767320, 121767516, 121770264, 121778173, 121778611, 121779707, 121780731, 121780943, 121782601, 121783620, 121785190, 121785930, 121785993, 121788428, 121796237, 121799982, 121803091, 121808155.
(6) 3-Oxohexanoyl-[acp] <=> (3R)-3-Hydroxyhexanoyl-[acyl-carrier protein]. (3R)-3-Hydroxyhexanoyl-[acyl-carrier protein] + NADP+ <=> 3-Oxohexanoyl-[acp] + NADPH + H+ (R04953, EC 1.1.1.100). Catalysed by 3-oxoacyl-[acyl-carrier protein] reductase: 121767161, 121768710, 121771445, 121793582, 121794355, 121798314, 121800412, 121802991, 121808346.
(7) (3R)-3-Hydroxyhexanoyl-[acyl-carrier protein] <=> trans-Hex-2-enoyl-[acp]. (3R)-3-Hydroxyhexanoyl-[acyl-carrier protein] <=> trans-Hex-2-enoyl-[acp] + H2O (R04954, EC 4.2.1.59). Catalysed by 3-hydroxyacyl-[acyl-carrier-protein] dehydratase: 121742739, 121744260, 121753948, 121758037, 121796049.
(8) trans-Hex-2-enoyl-[acp] <=> Hexanoyl-[acp]. Hexanoyl-[acp] + NAD+ <=> trans-Hex-2-enoyl-[acp] + NADH + H+ (R04955, EC 1.3.1.9). Catalysed by enoyl-[acyl-carrier protein] reductase I: 121748867, 121753174, 121762717, 121769373, 121769709, 121772129. Alternatively: Hexanoyl-[acp] + NADP+ <=> trans-Hex-2-enoyl-[acp] + NADPH + H+ (R04956, EC 1.3.1.10, 1.3.1.-). Catalysed by enoyl-[acyl-carrier protein] reductase I: 121748867, 121753174, 121762717, 121769373, 121769709, 121772129; mitochondrial enoyl-[acyl-carrier protein] reductase / trans-2-enoyl-CoA reductase: 121775527, 121775879.
(9) Hexanoyl-[acp] + Malonyl-[acyl-carrier protein] => 3-Oxooctanoyl-[acp]. Hexanoyl-[acp] + Malonyl-[acyl-carrier protein] <=> 3-Oxooctanoyl-[acp] + CO2 + Acyl-carrier protein (R04957, EC 2.3.1.179). Catalysed by 3-oxoacyl-[acyl-carrier-protein] synthase II: 121742016, 121745560, 121747684, 121752224, 121756198, 121759251, 121766585, 121766755, 121767219, 121767320, 121767516, 121770264, 121778173, 121778611, 121779707, 121780731, 121780943, 121782601, 121783620, 121785190, 121785930, 121785993, 121788428, 121796237, 121799982, 121803091, 121808155.
(10) 3-Oxooctanoyl-[acp] <=> (3R)-3-Hydroxyoctanoyl-[acyl-carrier protein]. (3R)-3-Hydroxyoctanoyl-[acyl-carrier protein] + NADP+ <=> 3-Oxooctanoyl-[acp] + NADPH + H+ (R04536, EC 1.1.1.100). Catalysed by 3-oxoacyl-[acyl-carrier protein] reductase: 121767161, 121768710, 121771445, 121793582, 121794355, 121798314, 121800412, 121802991, 121808346.
(11) (3R)-3-Hydroxyoctanoyl-[acyl-carrier protein] <=> trans-Oct-2-enoyl-[acp]. (3R)-3-Hydroxyoctanoyl-[acyl-carrier protein] <=> trans-Oct-2-enoyl-[acp] + H2O (R04537, EC 4.2.1.59). Catalysed by 3-hydroxyacyl-[acyl-carrier-protein] dehydratase: 121742739, 121744260, 121753948, 121758037, 121796049.
(12) trans-Oct-2-enoyl-[acp] <=> Octanoyl-[acp]. Octanoyl-[acp] + NAD+ <=> trans-Oct-2-enoyl-[acp] + NADH + H+ (R04958, EC 1.3.1.9). Catalysed by enoyl-[acyl-carrier protein] reductase I: 121748867, 121753174, 121762717, 121769373, 121769709, 121772129. Alternatively: Octanoyl-[acp] + NADP+ <=> trans-Oct-2-enoyl-[acp] + NADPH + H+ (R04959, EC 1.3.1.10, 1.3.1.-). Catalysed by enoyl-[acyl-carrier protein] reductase I: 121748867, 121753174, 121762717, 121769373, 121769709, 121772129; mitochondrial enoyl-[acyl-carrier protein] reductase / trans-2-enoyl-CoA reductase: 121775527, 121775879.
(13) Octanoyl-[acp] + Malonyl-[acyl-carrier protein] => 3-Oxodecanoyl-[acp]. Octanoyl-[acp] + Malonyl-[acyl-carrier protein] <=> 3-Oxodecanoyl-[acp] + CO2 + Acyl-carrier protein (R04960, EC 2.3.1.179). Catalysed by 3-oxoacyl-[acyl-carrier-protein] synthase II: 121742016, 121745560, 121747684, 121752224, 121756198, 121759251, 121766585, 121766755, 121767219, 121767320, 121767516, 121770264, 121778173, 121778611, 121779707, 121780731, 121780943, 121782601, 121783620, 121785190, 121785930, 121785993, 121788428, 121796237, 121799982, 121803091, 121808155.
(14) 3-Oxodecanoyl-[acp] <=> (3R)-3-Hydroxydecanoyl-[acyl-carrier protein]. (3R)-3-Hydroxydecanoyl-[acyl-carrier protein] + NADP+ <=> 3-Oxodecanoyl-[acp] + NADPH (R04534, EC 1.1.1.100). Catalysed by 3-oxoacyl-[acyl-carrier protein] reductase: 121767161, 121768710, 121771445, 121793582, 121794355, 121798314, 121800412, 121802991, 121808346.
(15) (3R)-3-Hydroxydecanoyl-[acyl-carrier protein] <=> trans-Dec-2-enoyl-[acp]. (3R)-3-Hydroxydecanoyl-[acyl-carrier protein] <=> trans-Dec-2-enoyl-[acp] + H2O (R04535, EC 4.2.1.59). Catalysed by 3-hydroxyacyl-[acyl-carrier-protein] dehydratase: 121742739, 121744260, 121753948, 121758037, 121796049.
(16) trans-Dec-2-enoyl-[acp] <=> Decanoyl-[acp]. Decanoyl-[acp] + NAD+ <=> trans-Dec-2-enoyl-[acp] + NADH + H+ (R04961, EC 1.3.1.9). Catalysed by enoyl-[acyl-carrier protein] reductase I: 121748867, 121753174, 121762717, 121769373, 121769709, 121772129. Alternatively: Decanoyl-[acp] + NADP+ <=> trans-Dec-2-enoyl-[acp] + NADPH + H+ (R04962, EC 1.3.1.10, 1.3.1.-). Catalysed by enoyl-[acyl-carrier protein] reductase I: 121748867, 121753174, 121762717, 121769373, 121769709, 121772129; mitochondrial enoyl-[acyl-carrier protein] reductase / trans-2-enoyl-CoA reductase: 121775527, 121775879.
(17) Decanoyl-[acp] + Malonyl-[acyl-carrier protein] => 3-Oxododecanoyl-[acp]. Decanoyl-[acp] + Malonyl-[acyl-carrier protein] <=> 3-Oxododecanoyl-[acp] + CO2 + Acyl-carrier protein (R04963, EC 2.3.1.179). Catalysed by 3-oxoacyl-[acyl-carrier-protein] synthase II: 121742016, 121745560, 121747684, 121752224, 121756198, 121759251, 121766585, 121766755, 121767219, 121767320, 121767516, 121770264, 121778173, 121778611, 121779707, 121780731, 121780943, 121782601, 121783620, 121785190, 121785930, 121785993, 121788428, 121796237, 121799982, 121803091, 121808155.
(18) 3-Oxododecanoyl-[acp] <=> (3R)-3-Hydroxydodecanoyl-[acyl-carrier protein]. (3R)-3-Hydroxydodecanoyl-[acyl-carrier protein] + NADP+ <=> 3-Oxododecanoyl-[acp] + NADPH + H+ (R04964, EC 1.1.1.100). Catalysed by 3-oxoacyl-[acyl-carrier protein] reductase: 121767161, 121768710, 121771445, 121793582, 121794355, 121798314, 121800412, 121802991, 121808346.
(19) (3R)-3-Hydroxydodecanoyl-[acyl-carrier protein] <=> trans-Dodec-2-enoyl-[acp]. (3R)-3-Hydroxydodecanoyl-[acyl-carrier protein] <=> trans-Dodec-2-enoyl-[acp] + H2O (R04965, EC 4.2.1.59). Catalysed by 3-hydroxyacyl-[acyl-carrier-protein] dehydratase: 121742739, 121744260, 121753948, 121758037, 121796049.
(20) trans-Dodec-2-enoyl-[acp] <=> Dodecanoyl-[acyl-carrier protein]. Dodecanoyl-[acyl-carrier protein] + NAD+ <=> trans-Dodec-2-enoyl-[acp] + NADH + H+ (R04724, EC 1.3.1.9). Catalysed by enoyl-[acyl-carrier protein] reductase I: 121748867, 121753174, 121762717, 121769373, 121769709, 121772129. Alternatively: Dodecanoyl-[acyl-carrier protein] + NADP+ <=> trans-Dodec-2-enoyl-[acp] + NADPH + H+ (R04725, EC 1.3.1.10, 1.3.1.-). Catalysed by enoyl-[acyl-carrier protein] reductase I: 121748867, 121753174, 121762717, 121769373, 121769709, 121772129; mitochondrial enoyl-[acyl-carrier protein] reductase / trans-2-enoyl-CoA reductase: 121775527, 121775879.
(21) Dodecanoyl-[acyl-carrier protein] + Malonyl-[acyl-carrier protein] => 3-Oxotetradecanoyl-[acp]. Dodecanoyl-[acyl-carrier protein] + Malonyl-[acyl-carrier protein] <=> 3-Oxotetradecanoyl-[acp] + CO2 + Acyl-carrier protein (R04726, EC 2.3.1.179). Catalysed by 3-oxoacyl-[acyl-carrier-protein] synthase II: 121742016, 121745560, 121747684, 121752224, 121756198, 121759251, 121766585, 121766755, 121767219, 121767320, 121767516, 121770264, 121778173, 121778611, 121779707, 121780731, 121780943, 121782601, 121783620, 121785190, 121785930, 121785993, 121788428, 121796237, 121799982, 121803091, 121808155.
(22) 3-Oxotetradecanoyl-[acp] <=> (3R)-3-Hydroxytetradecanoyl-[acyl-carrier protein]. (3R)-3-Hydroxytetradecanoyl-[acyl-carrier protein] + NADP+ <=> 3-Oxotetradecanoyl-[acp] + NADPH + H+ (R04566, EC 1.1.1.100). Catalysed by 3-oxoacyl-[acyl-carrier protein] reductase: 121767161, 121768710, 121771445, 121793582, 121794355, 121798314, 121800412, 121802991, 121808346.
(23) (3R)-3-Hydroxytetradecanoyl-[acyl-carrier protein] <=> trans-Tetradec-2-enoyl-[acp]. (3R)-3-Hydroxytetradecanoyl-[acyl-carrier protein] <=> trans-Tetradec-2-enoyl-[acp] + H2O (R04568, EC 4.2.1.59). Catalysed by 3-hydroxyacyl-[acyl-carrier-protein] dehydratase: 121742739, 121744260, 121753948, 121758037, 121796049.
(24) trans-Tetradec-2-enoyl-[acp] <=> Tetradecanoyl-[acp]. Tetradecanoyl-[acp] + NAD+ <=> trans-Tetradec-2-enoyl-[acp] + NADH + H+ (R04966, EC 1.3.1.9). Catalysed by enoyl-[acyl-carrier protein] reductase I: 121748867, 121753174, 121762717, 121769373, 121769709, 121772129. Alternatively: Tetradecanoyl-[acp] + NADP+ <=> trans-Tetradec-2-enoyl-[acp] + NADPH + H+ (R04967, EC 1.3.1.10, 1.3.1.-). Catalysed by enoyl-[acyl-carrier protein] reductase I: 121748867, 121753174, 121762717, 121769373, 121769709, 121772129; mitochondrial enoyl-[acyl-carrier protein] reductase / trans-2-enoyl-CoA reductase: 121775527, 121775879.
(25) Tetradecanoyl-[acp] + Malonyl-[acyl-carrier protein] => 3-Oxohexadecanoyl-[acp]. Tetradecanoyl-[acp] + Malonyl-[acyl-carrier protein] <=> 3-Oxohexadecanoyl-[acp] + CO2 + Acyl-carrier protein (R04968, EC 2.3.1.179). Catalysed by 3-oxoacyl-[acyl-carrier-protein] synthase II: 121742016, 121745560, 121747684, 121752224, 121756198, 121759251, 121766585, 121766755, 121767219, 121767320, 121767516, 121770264, 121778173, 121778611, 121779707, 121780731, 121780943, 121782601, 121783620, 121785190, 121785930, 121785993, 121788428, 121796237, 121799982, 121803091, 121808155.
(26) 3-Oxohexadecanoyl-[acp] <=> (3R)-3-Hydroxypalmitoyl-[acyl-carrier protein]. (3R)-3-Hydroxypalmitoyl-[acyl-carrier protein] + NADP+ <=> 3-Oxohexadecanoyl-[acp] + NADPH + H+ (R04543, EC 1.1.1.100). Catalysed by 3-oxoacyl-[acyl-carrier protein] reductase: 121767161, 121768710, 121771445, 121793582, 121794355, 121798314, 121800412, 121802991, 121808346.
(27) (3R)-3-Hydroxypalmitoyl-[acyl-carrier protein] <=> trans-Hexadec-2-enoyl-[acp]. (3R)-3-Hydroxypalmitoyl-[acyl-carrier protein] <=> trans-Hexadec-2-enoyl-[acp] + H2O (R04544, EC 4.2.1.59). Catalysed by 3-hydroxyacyl-[acyl-carrier-protein] dehydratase: 121742739, 121744260, 121753948, 121758037, 121796049.
(28) trans-Hexadec-2-enoyl-[acp] <=> Hexadecanoyl-[acp]. Hexadecanoyl-[acp] + NAD+ <=> trans-Hexadec-2-enoyl-[acp] + NADH + H+ (R04969, EC 1.3.1.9). Catalysed by enoyl-[acyl-carrier protein] reductase I: 121748867, 121753174, 121762717, 121769373, 121769709, 121772129. Alternatively: Hexadecanoyl-[acp] + NADP+ <=> trans-Hexadec-2-enoyl-[acp] + NADPH + H+ (R04970, EC 1.3.1.10, 1.3.1.-). Catalysed by enoyl-[acyl-carrier protein] reductase I: 121748867, 121753174, 121762717, 121769373, 121769709, 121772129; mitochondrial enoyl-[acyl-carrier protein] reductase / trans-2-enoyl-CoA reductase: 121775527, 121775879.

## Fatty acid biosynthesis, initiation (module M00082, complete in this genome)
(1) Acetyl-CoA <=> Malonyl-CoA. ATP + Acetyl-CoA + HCO3- <=> ADP + Orthophosphate + Malonyl-CoA (R00742, EC 6.4.1.2). Catalysed by acetyl-CoA carboxylase, biotin carboxylase subunit: 121772729, 121794608, 121801182, 121801951, 121807633; acetyl-CoA carboxylase carboxyl transferase subunit alpha: 121784978, 121785036, 121809708, 121809787; acetyl-CoA carboxylase carboxyl transferase subunit beta: 121788939, 121809565, accD (59436041); acetyl-CoA carboxylase biotin carboxyl carrier protein: 121761537, 121765239, 121778316, 121780048, 121782298, 121782873, 121784202, 121785138, 121786226, 121791057; acetyl-CoA carboxylase / biotin carboxylase 1: 121754703, 121792868.
(2) Malonyl-CoA => Malonyl-[acyl-carrier protein]. Malonyl-CoA + Acyl-carrier protein <=> CoA + Malonyl-[acyl-carrier protein] (R01626, EC 2.3.1.39). Catalysed by [acyl-carrier-protein] S-malonyltransferase: 121748959, 121762891.
(3) From the substrate of step 1: Acetyl-CoA => Acetyl-[acyl-carrier protein]. Reaction R01624. No gene is listed for this step.
(4) Acetyl-[acyl-carrier protein] + Malonyl-[acyl-carrier protein] => Acetoacetyl-[acp]. Reaction R04355 (121742016, 121745560, 121747684, 121752224, 121756198, 121759251, 121766585, 121766755, 121767219, 121767320, 121767516, 121770264, 121778173, 121778611, 121779707, 121780731, 121780943, 121782601, 121783620, 121785190, 121785930, 121785993, 121788428, 121796237, 121799982, 121803091, 121808155), as in step 1 of module M00083.
  Alternative to steps 3-4: Acetyl-CoA + Malonyl-[acyl-carrier protein] => Acetoacetyl-[acp]. Acetyl-CoA + Malonyl-[acyl-carrier protein] <=> Acetoacetyl-[acp] + CoA + CO2 (R10707, EC 2.3.1.180). Catalysed by 3-oxoacyl-[acyl-carrier-protein] synthase III: 121748924, 121752493, 121753320, 121804874.

## Further reactions
  Hexadecanoic acid => Palmitoyl-CoA. ATP + Hexadecanoic acid + CoA <=> AMP + Palmitoyl-CoA + Diphosphate (R01280, EC 6.2.1.3). Catalysed by long-chain-fatty-acid---CoA ligase: LACS1 (121742041), 121748540, 121749230, 121752171, 121752248, 121775056, 121777128, 121780460, 121783253, 121784947, 121785741, 121786205, 121792335, 121795872, 121796111, 121798909, 121799555, 121801109, 121804489, 121811175.
  Acyl-[acyl-carrier protein] + Malonyl-[acyl-carrier protein] => 3-Oxoacyl-[acyl-carrier protein]. Acyl-[acyl-carrier protein] + Malonyl-[acyl-carrier protein] <=> 3-Oxoacyl-[acyl-carrier protein] + CO2 + Acyl-carrier protein (R02768, EC 2.3.1.179). Catalysed by 3-oxoacyl-[acyl-carrier-protein] synthase II: 121742016, 121745560, 121747684, 121752224, 121756198, 121759251, 121766585, 121766755, 121767219, 121767320, 121767516, 121770264, 121778173, 121778611, 121779707, 121780731, 121780943, 121782601, 121783620, 121785190, 121785930, 121785993, 121788428, 121796237, 121799982, 121803091, 121808155.
  3-Oxoacyl-[acyl-carrier protein] <=> (3R)-3-Hydroxyacyl-[acyl-carrier protein]. (3R)-3-Hydroxyacyl-[acyl-carrier protein] + NADP+ <=> 3-Oxoacyl-[acyl-carrier protein] + NADPH + H+ (R02767, EC 1.1.1.100). Catalysed by 3-oxoacyl-[acyl-carrier protein] reductase: 121767161, 121768710, 121771445, 121793582, 121794355, 121798314, 121800412, 121802991, 121808346.
  (3R)-3-Hydroxyacyl-[acyl-carrier protein] <=> trans-2,3-Dehydroacyl-[acyl-carrier protein]. (3R)-3-Hydroxyacyl-[acyl-carrier protein] <=> trans-2,3-Dehydroacyl-[acyl-carrier protein] + H2O (R10208, EC 4.2.1.59). Catalysed by 3-hydroxyacyl-[acyl-carrier-protein] dehydratase: 121742739, 121744260, 121753948, 121758037, 121796049.
  trans-2,3-Dehydroacyl-[acyl-carrier protein] <=> Acyl-[acyl-carrier protein]. Acyl-[acyl-carrier protein] + NAD+ <=> trans-2,3-Dehydroacyl-[acyl-carrier protein] + NADH + H+ (R01403, EC 1.3.1.9). Catalysed by enoyl-[acyl-carrier protein] reductase I: 121748867, 121753174, 121762717, 121769373, 121769709, 121772129.
  trans-2,3-Dehydroacyl-[acyl-carrier protein] <=> Acyl-[acyl-carrier protein]. Acyl-[acyl-carrier protein] + NADP+ <=> trans-2,3-Dehydroacyl-[acyl-carrier protein] + NADPH + H+ (R01404, EC 1.3.1.10, 1.3.1.-). Catalysed by enoyl-[acyl-carrier protein] reductase I: 121748867, 121753174, 121762717, 121769373, 121769709, 121772129; mitochondrial enoyl-[acyl-carrier protein] reductase / trans-2-enoyl-CoA reductase: 121775527, 121775879.
  Hexadecanoyl-[acp] + Malonyl-[acyl-carrier protein] => 3-Oxostearoyl-[acp]. Hexadecanoyl-[acp] + Malonyl-[acyl-carrier protein] <=> 3-Oxostearoyl-[acp] + Acyl-carrier protein + CO2 (R07762, EC 2.3.1.179). Catalysed by 3-oxoacyl-[acyl-carrier-protein] synthase II: 121742016, 121745560, 121747684, 121752224, 121756198, 121759251, 121766585, 121766755, 121767219, 121767320, 121767516, 121770264, 121778173, 121778611, 121779707, 121780731, 121780943, 121782601, 121783620, 121785190, 121785930, 121785993, 121788428, 121796237, 121799982, 121803091, 121808155.
  3-Oxostearoyl-[acp] <=> (3R)-3-Hydroxyoctadecanoyl-[acyl-carrier protein]. 3-Oxostearoyl-[acp] + NADPH + H+ <=> (3R)-3-Hydroxyoctadecanoyl-[acyl-carrier protein] + NADP+ (R07763, EC 1.1.1.100). Catalysed by 3-oxoacyl-[acyl-carrier protein] reductase: 121767161, 121768710, 121771445, 121793582, 121794355, 121798314, 121800412, 121802991, 121808346.
  (3R)-3-Hydroxyoctadecanoyl-[acyl-carrier protein] <=> (2E)-Octadecenoyl-[acp]. (3R)-3-Hydroxyoctadecanoyl-[acyl-carrier protein] <=> (2E)-Octadecenoyl-[acp] + H2O (R07764, EC 2.3.1.-, 4.2.1.-). Catalysed by 3-hydroxyacyl-[acyl-carrier-protein] dehydratase: 121742739, 121744260, 121753948, 121758037, 121796049.
  (2E)-Octadecenoyl-[acp] <=> Octadecanoyl-[acyl-carrier protein]. (2E)-Octadecenoyl-[acp] + NADH + H+ <=> Octadecanoyl-[acyl-carrier protein] + NAD+ (R07765, EC 1.3.1.9). Catalysed by enoyl-[acyl-carrier protein] reductase I: 121748867, 121753174, 121762717, 121769373, 121769709, 121772129.
  Octadecanoyl-[acyl-carrier protein] => Oleoyl-[acyl-carrier protein]. Octadecanoyl-[acyl-carrier protein] + 2 Reduced ferredoxin + Oxygen + 2 H+ <=> Oleoyl-[acyl-carrier protein] + 2 Oxidized ferredoxin + 2 H2O (R03370, EC 1.14.19.2). Catalysed by acyl-[acyl-carrier protein] desaturase: 121751748, 121762777, 121764214, 121775212, 121777767, 121780056, 121780557, 121783426, 121805599, 121806500.
  Oleoyl-[acyl-carrier protein] => (9Z)-Octadecenoic acid. Oleoyl-[acyl-carrier protein] + H2O <=> Acyl-carrier protein + (9Z)-Octadecenoic acid (R02814, EC 3.1.2.14). Catalysed by fatty acyl-ACP thioesterase A: 121748946, 121763016, 121766166.
  Octadecanoyl-[acyl-carrier protein] => Octadecanoic acid. Octadecanoyl-[acyl-carrier protein] + H2O <=> Acyl-carrier protein + Octadecanoic acid (R08163, EC 3.1.2.14). Catalysed by fatty acyl-ACP thioesterase A: 121748946, 121763016, 121766166.
  Octanoyl-[acp] => Octanoic acid. Octanoyl-[acp] + H2O <=> Acyl-carrier protein + Octanoic acid (R08157, EC 3.1.2.21). Catalysed by fatty acyl-ACP thioesterase B: 121747436, 121748446, 121751285, 121753332, 121764974, 121805566, 121808565.
  Decanoyl-[acp] => Decanoic acid. Decanoyl-[acp] + H2O <=> Acyl-carrier protein + Decanoic acid (R08158, EC 3.1.2.21). Catalysed by fatty acyl-ACP thioesterase B: 121747436, 121748446, 121751285, 121753332, 121764974, 121805566, 121808565.
  Dodecanoyl-[acyl-carrier protein] => Dodecanoic acid. Dodecanoyl-[acyl-carrier protein] + H2O <=> Acyl-carrier protein + Dodecanoic acid (R04014, EC 3.1.2.14, 3.1.2.21). Catalysed by fatty acyl-ACP thioesterase B: 121747436, 121748446, 121751285, 121753332, 121764974, 121805566, 121808565.
  Tetradecanoyl-[acp] => Tetradecanoic acid. Tetradecanoyl-[acp] + H2O <=> Acyl-carrier protein + Tetradecanoic acid (R08159, EC 3.1.2.14). Catalysed by fatty acyl-ACP thioesterase B: 121747436, 121748446, 121751285, 121753332, 121764974, 121805566, 121808565.
  Hexadecanoyl-[acp] => Hexadecanoic acid. Hexadecanoyl-[acp] + H2O <=> Acyl-carrier protein + Hexadecanoic acid (R01706, EC 3.1.2.14). Catalysed by fatty acyl-ACP thioesterase B: 121747436, 121748446, 121751285, 121753332, 121764974, 121805566, 121808565.
  Hexadecanoyl-[acp] => Hexadecenoyl-[acyl-carrier protein]. Hexadecanoyl-[acp] + 2 Reduced ferredoxin + Oxygen + 2 H+ <=> Hexadecenoyl-[acyl-carrier protein] + 2 Oxidized ferredoxin + 2 H2O (R08161, EC 1.14.19.2). Catalysed by acyl-[acyl-carrier protein] desaturase: 121751748, 121762777, 121764214, 121775212, 121777767, 121780056, 121780557, 121783426, 121805599, 121806500.
  Hexadecenoyl-[acyl-carrier protein] => (9Z)-Hexadecenoic acid. Hexadecenoyl-[acyl-carrier protein] + H2O <=> Acyl-carrier protein + (9Z)-Hexadecenoic acid (R08162, EC 3.1.2.14). Catalysed by fatty acyl-ACP thioesterase A: 121748946, 121763016, 121766166.
  Long-chain fatty acid => Long-chain acyl-CoA. ATP + Long-chain fatty acid + CoA <=> AMP + Diphosphate + Long-chain acyl-CoA (R00390, EC 6.2.1.3). Catalysed by long-chain-fatty-acid---CoA ligase: LACS1, 121748540, 121749230, 121752171, 121752248, 121775056, 121777128, 121780460, 121783253, 121784947, 121785741, 121786205, 121792335, 121795872, 121796111, 121798909, 121799555, 121801109, 121804489, 121811175.
  Malonate => Malonyl-CoA. ATP + Malonate + CoA <=> AMP + Diphosphate + Malonyl-CoA (R12300, EC 6.2.1.76, 6.2.1.-). Catalysed by malonyl-CoA/methylmalonyl-CoA synthetase: 121795102, 121797834.
  Long-chain acyl-[acyl-carrier protein] => Long-chain fatty acid. Long-chain acyl-[acyl-carrier protein] + H2O <=> Acyl-carrier protein + Long-chain fatty acid (R12329, EC 3.1.2.14, 3.1.2.21). Catalysed by fatty acyl-ACP thioesterase B: 121747436, 121748446, 121751285, 121753332, 121764974, 121805566, 121808565; fatty acyl-ACP thioesterase A: 121748946, 121763016, 121766166.

## Modules complete in this genome
  beta-Oxidation, acyl-CoA synthesis (M00086)
  Fatty acid biosynthesis, initiation (M00082)
  Fatty acid biosynthesis, elongation (M00083)
